One subsystem of AGORA2 Coprococcus catus GD 7, a genome-scale metabolic model of Coprococcus catus GD 7, version 2.01: 13 reactions and 16 genes.

1. aspartate kinase, irreversible
   L-aspartate + ATP => 4-Phospho-L-aspartate + ADP  (cytosol)
   Genes: 717962.3.530.peg

2. aspartate-semialdehyde dehydrogenase, EC 1.2.1.11
   L-Aspartate 4-semialdehyde + NADP+ + phosphate <=> 4-Phospho-L-aspartate + H+ + NADPH  (cytosol)
   Genes: 717962.3.3175_2.peg

3. choline dehydrogenase, EC 1.1.1.-, 1.1.1.1
   Choline + NAD+ => betaine aldehyde + H+ + NADH  (cytosol)
   Genes: g.3102.peg.1432 or g.3102.peg.1165

4. glycine cleavage complex, EC 2.1.2.10
   S-Aminomethyldihydrolipoylprotein + 5,6,7,8-Tetrahydrofolate => Dihydrolipolprotein + 5,10-Methylenetetrahydrofolate + Ammonium  (cytosol)
   Genes: g.3102.peg.2476

5. Glycine Hydroxymethyltransferase, Reversible, EC 2.1.2.1
   L-serine + 5,6,7,8-Tetrahydrofolate <=> Glycine + H2O + 5,10-Methylenetetrahydrofolate  (cytosol)
   Genes: 717962.3.3253.peg

6. Threonine Aldolase, EC 4.1.2.5
   L-threonine <=> Acetaldehyde + Glycine  (cytosol)
   Genes: 717962.3.34.peg

7. homoserine dehydrogenase (NADH), EC 1.1.1.3
   L-homoserine + NAD+ <=> L-Aspartate 4-semialdehyde + H+ + NADH  (cytosol)
   Genes: 717962.3.1443.peg

8. homoserine dehydrogenase (NADPH), EC 1.1.1.3
   L-homoserine + NADP+ <=> L-Aspartate 4-semialdehyde + H+ + NADPH  (cytosol)
   Genes: 717962.3.1443.peg

9. homoserine kinase, EC 2.7.1.39
   ATP + L-homoserine => ADP + H+ + O-phosphonato-L-homoserine(2-)  (cytosol)
   Genes: 717962.3.211_6.peg

10. Threonine Synthase, EC 4.2.3.1
   H2O + O-phosphonato-L-homoserine(2-) => phosphate + L-threonine  (cytosol)
   Genes: 717962.3.1896.peg

11. L-Threonine Deaminase, EC 4.3.1.19
   L-threonine => 2-Oxobutanoate + Ammonium  (cytosol)
   Genes: 717962.3.969_1.peg

12. 3-Phospho-D-glycerateNAD+ 2-oxidoreductase, EC 1.1.1.95
   3-Phospho-D-glycerate + NAD+ <=> 3-phosphonatooxypyruvate(3-) + H+ + NADH  (cytosol)
   Genes: 717962.3.2945.peg or 717962.3.3300.peg or 717962.3.938.peg or 717962.3.953.peg

13. Phosphoserine Transaminase, EC 2.6.1.52
   3-phosphonatooxypyruvate(3-) + L-glutamate => 2-Oxoglutarate + O-Phospho-L-serine  (cytosol)
   Genes: 717962.3.3299_2.peg

Genes: 717962.3.3175_2.peg, 717962.3.530.peg, g.3102.peg.1432, g.3102.peg.1165, g.3102.peg.2476, 717962.3.3253.peg, 717962.3.1443.peg, 717962.3.211_6.peg, 717962.3.2945.peg, 717962.3.3300.peg, 717962.3.938.peg, 717962.3.953.peg, 717962.3.3299_2.peg, 717962.3.34.peg, 717962.3.969_1.peg, 717962.3.1896.peg

Subsystem: Glycine, serine, alanine, and threonine metabolism